Organism: Veillonella denticariosi JCM 15641. Proteins placed by automatic annotation (unreviewed entries).

Sub-pathway: GMP from XMP (L-Gln route)
Step 1 of 1: GMP synthase (glutamine-hydrolyzing) (EC 6.3.5.2). Genes: guaA (VEHSUH05_00640, A0A2S7ZCM2)
  XMP + L-glutamine + ATP + H2O = GMP + L-glutamate + AMP + diphosphate + 2 H(+) [RHEA:11680]

Pathway: GMP biosynthesis (purine metabolism) in Veillonella denticariosi JCM 15641.
